soybean saponin I biosynthesis

Organism: Catharanthus roseus
Source: CroseusCyc enzyme list, placed on PMN pathways by enzyme name (computationally predicted pathway/genome database)

Identifier: PWY-5203
Pathway class: Triterpenoid Biosynthesis
Linked pathways: (3S)-2,3-epoxy-2,3-dihydrosqualene -> α-amyrin biosynthesis -> lupeol biosynthesis -> epoxysqualene biosynthesis
Evidence in the reference record: computational

Summary (from the reference record of this pathway):
General background: Saponins are glycosides of triterpenoid (this pathway) or steroidal aglycones (phytosterol biosynthesis (plants)) with a varying number of sugar side chains. Saponins are especially enriched in plant epidermal cells forming a protective surfactant that forms a soapy froth when mixed with water [PMID 12188349]. Found among a wide variety of plants legumes constitute a major source of saponins [PMID 12644640]. The saponins isolated from soybean and other legumes, also referred to as soyasaponins, are derived from triterpenoid aglycones such as soyasapogenol A, B, E, medicagenic acid, hederagenin and bayogenin which have been identified through metabolic profiling [PMID 11830145]. Saponins possess a number of biological activities that have been intensively investigated over the last few decades. Extracts of plants rich on saponins have been demonstrated to have allelopathic, antiflammatory, hemolytic, cholesterol lowering [PMID 10540988] and anticancer properties [PMID 15134504] but are also known to reduce the digestibility in ruminants [PMID 8726748] [PMID 10552705] and to be generally toxic to cold blooded animals and insects. The diversity in conjugation of saponins increases the biological activity of those compounds compared to their aglycone (sapogenin) complements [PMID 11344312]. In addition, saponin has been successfully tested as a cleaning agent for remediation of heavy metal contaminated soils [PMID 12365835]. However, the physiological significance of saponins in plants remains poorly understood and requires further research. About the pathway: The first committed step in the biosynthesis of triterpenoid saponins is the cyclization of 2,3-oxidosqualene, a common intermediate in the biosynthesis of terpenoids that marks both a branching point for phytosterols and triterpenoid biosyntheses [PMID 11510484] and primary (sterols) and secondary (triterpenoids) metabolism [PMID 9746369]. The reaction is carried out by a specific oxidosqualene cyclase (OSC), i.e. β-amyrin synthase (bAS) that catalyzes the formation of β-amyrin and is inducible upon treatment with methyljasmonate [PMID 12721381]. β-amyrin is the central compound that represents another branch point in the saponin biosynthesis and can be converted into at least five different triterpenoid aglycones in legumes [PMID 12492844].The cyclization of 2,3-oxidosqualene can generate more than 80 different skeleton types leading to tetra- and pentacyclic compounds via multiple (8-10) asymmetric centres in one single enzymatic step [PMID 14751299]. That clearly indicates the high stereospecificity of the enzyme involved in a series of intermediate reactions which mechanism has been thoroughly investigated [PMID 9746369]. The further decoration of β-amyrin towards the synthesis of soyasaponins involves hydroxylation and glycosylation reactions. In analogy to a series of similar oxidative reactions involved in the biosynthesis of brassinosteroids (brassinosteroid biosynthesis I, brassinosteroid biosynthesis II) the involvement of cytochrome P450 dependent monooxygenases have been expected for the formation of soysaponin [PMID 12644640] [PMID 14751299]. Just recently the characterization of a 24-hydroxylase being able to hydroxylate both β-amyrin to form olean-12-ene-3beta,24-diol and sophoradiol to generate soyasapogenol B has been reported [PMID 16478469]. The other steps of the pathway (C-22-hydroxylation) leading to soyasapogenol and/or relevant intermediates are also anticipated to be carried out by cytochrome P450's. The remaining reaction of the pathway concerns the attachment of glucuronic acid to the sapogenin leading to the formation of soyasapogenol B-3-O-β-glucuronide, the first step in a series of glycosylations that have not yet been experimentally distinguished. The catalyzing enzyme UDP-glucuronic acid:soyasapogenol glucuronosyltransferase (UGASGT) has been isolated from Glycine max and remains so far the only characterized glycosylation enzyme in the saponin biosynthesis [PMID 12172845].

Reaction steps:
1. (3S)-2,3-epoxy-2,3-dihydrosqualene => β-amyrin (EC 5.4.99.39; RXN-7570)
   enzyme: beta-amyrin synthase, encoded by CRO_102782, CRO_114690, CRO_110164, CRO_110169, CRO_110170, CRO_110173, CRO_110174
2. β-amyrin + a reduced two electron carrier + dioxygen => 24-hydroxy-β-amyrin + an oxidized electron carrier + H2O (EC 1.14.99.43; RXN-8082)
   no enzyme is linked to this step in the database
3. H+ + 24-hydroxy-β-amyrin + NADPH + dioxygen => soyasapogenol B + NADP+ + H2O (EC 1.14.13; RXN-8085)
   no enzyme is linked to this step in the database
4. H+ + β-amyrin + NADPH + dioxygen => sophoradiol + NADP+ + H2O (EC 1.14.13; RXN-8083)
   no enzyme is linked to this step in the database
   follows step 1
5. sophoradiol + a reduced two electron carrier + dioxygen => soyasapogenol B + an oxidized electron carrier + H2O (EC 1.14.99.43; RXN-8084)
   no enzyme is linked to this step in the database
6. UDP-α-D-glucuronate + soyasapogenol B => H+ + UDP + soyasapogenol B-3-O-β-glucuronide (EC 2.4.1.262; RXN-8086)
   no enzyme is linked to this step in the database
   follows step 3
7. UDP-α-D-galactose + soyasapogenol B-3-O-β-glucuronide => H+ + UDP + soyasaponin III (EC 2.4.1.272; RXN-12319)
   no enzyme is linked to this step in the database
8. UDP-β-L-rhamnose + soyasaponin III => H+ + UDP + soyasaponin I (EC 2.4.1.273; RXN-12320)
   enzyme: soyasaponin III rhamnosyltransferase, encoded by CRO_129091, CRO_129841, CRO_108399, CRO_108400, CRO_108401, CRO_108406, CRO_108407

Genes (14): CRO_102782, CRO_114690, CRO_110164, CRO_110169, CRO_110170, CRO_110173, CRO_110174, CRO_129091, CRO_129841, CRO_108399, CRO_108400, CRO_108401, CRO_108406, CRO_108407
